AMP biosynthesis via de novo pathway in Croceibacterium mercuriale

Class: Purine metabolism. Proteins placed by automatic annotation (unreviewed entries).

Sub-pathway: AMP from IMP
Step 1 of 2: adenylosuccinate synthase (EC 6.3.4.4). Genes: purA (PK98_00965, A0A0B2BV83)
  IMP + L-aspartate + GTP = N(6)-(1,2-dicarboxyethyl)-AMP + GDP + phosphate + 2 H(+) [RHEA:15753]
Step 2 of 2: adenylosuccinate lyase (EC 4.3.2.2). Genes: PK98_03655 (A0A0B2BVY0)
  (2S)-2-[5-amino-1-(5-phospho-beta-D-ribosyl)imidazole-4-carboxamido]succinate = 5-amino-1-(5-phospho-beta-D-ribosyl)imidazole-4-carboxamide + fumarate [RHEA:23920]
  N(6)-(1,2-dicarboxyethyl)-AMP = fumarate + AMP [RHEA:16853]
